S-adenosyl-L-methionine biosynthesis in Salibacterium salarium

Class: Amino-acid biosynthesis. Proteins placed by automatic annotation (unreviewed entries).

Sub-pathway: S-adenosyl-L-methionine from L-methionine
Step 1 of 1: methionine adenosyltransferase (EC 2.5.1.6). Genes: metK (D7Z54_06455, A0A3R9PAU3), metK (D7Z54_12670, A0A428N345)
  L-methionine + ATP + H2O = S-adenosyl-L-methionine + phosphate + diphosphate [RHEA:21080]
